# Sesquiterpenoid and triterpenoid biosynthesis - Streptomyces auratus
KEGG pathway sauh00909
Organism: Streptomyces auratus (Prokaryotes > Bacteria > Actinomycetota > Streptomyces)
The steps and any description are KEGG's general ones. This genome's genes are matched to them by orthology.
Class: Metabolism > Metabolism of terpenoids and polyketides

Sesquiterpenoids (C15 terpenoids) are a group of terpenoids consisting of three isoprene units. They are derive from farnesyl diphosphate (FPP) and can be cyclized to produce various skeletal structures. Sesquiterpenoid biosynthesis begins with the loss of diphosphate from FPP under the action of sesquiterpene synthesis enzymes, generating an allylic cation that is highly susceptible to intramolecular attacks. Cyclization of the farnesyl cation may take place onto either of the remaining double bonds with the result that 6-, 10-, or 11-membered rings may be formed. Many sesquiterpenoids have been isolated from plants, fungi, marine organisms, and Streptomyces species. This map shows a few examples of acyclic and cyclic sesquiterpenoids.

## Reactions
  Squalene <=> Diploptene (R07322, EC 5.4.99.17). Catalysed by squalene-hopene/tetraprenyl-beta-curcumene cyclase: shc (SU9_029415).
  Squalene => Diplopterol. Squalene + H2O <=> Diplopterol (R07323, EC 4.2.1.129). Catalysed by squalene-hopene/tetraprenyl-beta-curcumene cyclase: shc.
  trans,trans-Farnesyl diphosphate => (1E,4S,5E,7R)-Germacra-1(10),5-dien-11-ol. trans,trans-Farnesyl diphosphate + H2O <=> (1E,4S,5E,7R)-Germacra-1(10),5-dien-11-ol + Diphosphate (R07647, EC 4.2.3.22). Catalysed by germacradienol/geosmin synthase: SU9_018255.
  (1E,4S,5E,7R)-Germacra-1(10),5-dien-11-ol => Geosmin. (1E,4S,5E,7R)-Germacra-1(10),5-dien-11-ol + H2O <=> Geosmin + Acetone (R09487, EC 4.1.99.16). Catalysed by germacradienol/geosmin synthase: SU9_018255.
  trans,trans-Farnesyl diphosphate => (-)-Germacrene D. trans,trans-Farnesyl diphosphate <=> (-)-Germacrene D + Diphosphate (R07648, EC 4.2.3.75). Catalysed by germacradienol/geosmin synthase: SU9_018255.
